5-phospho-alpha-D-ribose 1-diphosphate biosynthesis in Aphidius gifuensis

Class: Metabolic intermediate biosynthesis. Proteins placed by automatic annotation (unreviewed entries).

Sub-pathway: 5-phospho-alpha-D-ribose 1-diphosphate from D-ribose 5-phosphate (route I)
Step 1 of 1: ribose-phosphate diphosphokinase (EC 2.7.6.1). Genes: HCN44_000895 (A0A835CLK4)
  D-ribose 5-phosphate + ATP = 5-phospho-alpha-D-ribose 1-diphosphate + AMP + H(+) [RHEA:15609]
